# Protein export - Euwallacea similis
KEGG pathway esim03060
Organism: Euwallacea similis (Eukaryotes > Animals > Insects > Coleoptera)
Projected from a reference pathway through KEGG orthologs, so not all of it need apply to this organism.
Class: Genetic Information Processing > Folding, sorting and degradation

[Genes]
  OXA1L (136415426): (RefSeq) mitochondrial inner membrane protein OXA1L [K03217]
  136412442: signal recognition particle protein-like [K03106; EC 3.6.5.4]
  Srp54k (136415648): (RefSeq) signal recognition particle subunit SRP54 [K03106; EC 3.6.5.4]
  136412465: signal recognition particle receptor FtsY-like [K03110]
  Sec61alpha (136418759): (RefSeq) protein transport protein Sec61 subunit alpha [K10956]
  Sec61beta (136418335): (RefSeq) protein transport protein Sec61 subunit beta [K09481]
  136408491: protein transport protein Sec61 subunit gamma [K07342]
  Trp1 (136409238): (RefSeq) translocation protein SEC62 [K12275]
  Sec63 (136414909): (RefSeq) translocation protein SEC63 homolog [K09540]
  136417863: uncharacterized protein [K09490; EC 5.6.1.10]
  Hsc70-3 (136418086): (RefSeq) endoplasmic reticulum chaperone BiP [K09490; EC 5.6.1.10]
  Srp9 (136415707): (RefSeq) signal recognition particle 9 kDa protein [K03109]
  Srp14 (136419850): (RefSeq) signal recognition particle 14 kDa protein [K03104]
  Srp72 (136417301): (RefSeq) signal recognition particle subunit SRP72 [K03108]
  Srp68 (136411594): (RefSeq) signal recognition particle subunit SRP68 [K03107]
  Srp19 (136415856): (RefSeq) signal recognition particle 19 kDa protein [K03105]
  SrpRalpha (136416022): (RefSeq) signal recognition particle receptor subunit alpha homolog [K13431]
  SrpRbeta (136410138): (RefSeq) signal recognition particle receptor subunit beta [K12272]
  136416169: ATPase ASNA1 homolog [K01551; EC 7.3.2.7, 7.3.-.-]
  136408967: Golgi to ER traffic protein 4 homolog [K23387]
  136409717: ubiquitin-like protein 4A [K23388]
  136409267: large proline-rich protein bag6 isoform X1 [K23390]
  136409601: small glutamine-rich tetratricopeptide repeat-containing protein alpha-like [K16365]
  136408847: guided entry of tail-anchored proteins factor 1 [K22384]
  136411357: transmembrane protein 208 isoform X1 [K27164]
  Spase12 (136412607): (RefSeq) signal peptidase complex subunit 1 [K12946; EC 3.4.-.-]
  Spase25 (136415791): (RefSeq) signal peptidase complex subunit 2 [K12947; EC 3.4.-.-]
  Spase22-23 (136408538): (RefSeq) signal peptidase complex subunit 3 [K12948; EC 3.4.-.-]
  twr (136413714): (RefSeq) signal peptidase complex catalytic subunit SEC11A [K13280; EC 3.4.21.89]
  136409179: mitochondrial inner membrane protease subunit 1 [K09647; EC 3.4.21.-]
